AGORA2 Lactobacillus ingluviei str Autruche 4: CoA synthesis
Organism: Lactobacillus ingluviei str Autruche 4
8 reactions and 8 genes.
Reactions are grouped by the subsystem they have in other AGORA2 strains.

1. acyl-carrier protein synthase (ACPS1), EC 2.7.8.7
   apoprotein + CoA => acyl carrier protein + H+ + adenosine 3,5-bismonophosphate(4-)  (cytoplasm)
   Genes: BN54_RS07325

2. 2 dehydropantoate 2 reductase (DPRr), EC 1.1.1.169
   2-Dehydropantoate + H+ + NADPH <=> NADP+ + (R)-Pantoate  (cytoplasm)
   Genes: BN54_RS05685 or BN54_RS05700 or BN54_RS07910

3. Pantothenate Kinase (PNTK), EC 2.7.1.33
   ATP + (R)-Pantothenate => D-4-Phosphopantothenate + ADP + H+  (cytoplasm)
   Genes: BN54_RS06870

4. Phosphopantothenate-Cysteine Ligase (PPNCL3), EC 6.3.2.-, 6.3.2.5
   D-4-Phosphopantothenate + ATP + L-cysteine => N-((R)-4-Phosphopantothenoyl)-L-cysteine + AMP + H+ + Diphosphate  (cytoplasm)
   Genes: BN54_RS03825

5. Phosphopantothenoylcysteine Decarboxylase (PPCDC), EC 4.1.1.36
   N-((R)-4-Phosphopantothenoyl)-L-cysteine + H+ => CO2 + Pantetheine 4-phosphate  (cytoplasm)
   Genes: BN54_RS03825 and BN54_RS03825

6. Phosphopantetheine Adenylyltransferase (Ec 2.7.7.3) (PTPAT)
   ATP + H+ + Pantetheine 4-phosphate => Dephospho-CoA + Diphosphate  (cytoplasm)
   Genes: BN54_RS04130

7. Dephospho Coenzyme A Kinase (DPCOAK), EC 2.7.1.24
   ATP + Dephospho-CoA => ADP + CoA + H+  (cytoplasm)
   Genes: BN54_RS03230

8. (R)-4-Phosphopantothenate:L-Cysteine Ligase Ec:6.3.2.5 (r0671)
   D-4-Phosphopantothenate + CTP + L-cysteine => N-((R)-4-Phosphopantothenoyl)-L-cysteine + CMP + H+ + Diphosphate  (cytoplasm)
   Genes: BN54_RS03825